# Protein translocation > nucleus > nucleocytoplasmic transport > nuclear pore complex (NPC) > central subcomplex > nucleoporin (NUP58)

Organism: Actinidia chinensis
Source: MapMan bin assignment (PLAZA 5.0)

Genes assigned to this bin (1):
- Actinidia12077

Identifier: 23.5.1.1.6.3
Parent bin: Protein translocation > nucleus > nucleocytoplasmic transport > nuclear pore complex (NPC) > central subcomplex
